A KEGG organism pathway
Organism: Allobaculum mucilyticum (Prokaryotes > Bacteria > other Bacillota > Allobaculum)
Projected from a reference pathway through KEGG orthologs, so not all of it need apply to this organism.

Reaction sequence 1 (genes listed for only part of it):
Step 1: D-Glucuronate <=> D-Fructuronate (R01482, EC 5.3.1.12). Catalysed by glucuronate isomerase: uxaC (KWG62_00010).
Step 2: D-Fructuronate <=> D-Mannonate. D-Mannonate + NAD+ <=> D-Fructuronate + NADH + H+ (R02454, EC 1.1.1.57). Catalysed by fructuronate reductase: KWG62_00030.
Step 3: D-Mannonate <=> 2-Dehydro-3-deoxy-D-gluconate. D-Mannonate <=> 2-Dehydro-3-deoxy-D-gluconate + H2O (R05606, EC 4.2.1.8). Catalysed by mannonate dehydratase: uxuA (KWG62_00035).
Step 4: 2-Dehydro-3-deoxy-D-gluconate <=> 2-Dehydro-3-deoxy-6-phospho-D-gluconate. ATP + 2-Dehydro-3-deoxy-D-gluconate <=> ADP + 2-Dehydro-3-deoxy-6-phospho-D-gluconate (R01541, EC 2.7.1.45). Catalysed by 2-dehydro-3-deoxygluconokinase: KWG62_00020.
Step 5: 2-Dehydro-3-deoxy-6-phospho-D-gluconate <=> Pyruvate + D-Glyceraldehyde 3-phosphate. Reaction R05605. No gene is listed for this step.

Further reactions:
  UDP-glucose <=> UDP-glucuronate. UDP-glucose + H2O + 2 NAD+ <=> UDP-glucuronate + 2 NADH + 2 H+ (R00286, EC 1.1.1.22). Catalysed by UDPglucose 6-dehydrogenase: KWG62_06505.
  D-Glucose 1-phosphate => UDP-glucose. UTP + D-Glucose 1-phosphate <=> Diphosphate + UDP-glucose (R00289, EC 2.7.7.9). Catalysed by UTP--glucose-1-phosphate uridylyltransferase: galU (KWG62_06430).
  D-Galacturonate <=> D-Tagaturonate (R01983, EC 5.3.1.12). Catalysed by glucuronate isomerase: uxaC.
  D-Ribulose 5-phosphate <=> D-Xylulose 5-phosphate (R01529, EC 5.1.3.1). Catalysed by ribulose-phosphate 3-epimerase: rpe (KWG62_12910).

Name of this pathway: Pentose and glucuronate interconversions - Allobaculum mucilyticum
KEGG pathway amuo00040
Class: Metabolism > Carbohydrate metabolism
